A KEGG organism pathway
Organism: Balearica regulorum gibbericeps (East African grey crowned-crane) (Eukaryotes > Animals > Birds > other Neoaves)
The steps and any description are KEGG's general ones. This genome's genes are matched to them by orthology.
Only part of this genome's gene assignments is listed here.

Interactions and regulation (reference wiring, genes placed by orthology):
- SEC13/SEC31B/104642126 [SEC31] binds SEC23B group (SEC23B, SEC23A, SEC24B, SEC24A, SEC24C, SEC24D) and SAR1A/SAR1B.
- ERO1A/ERO1B activates P4HB group (P4HB, PDIA4, PDIA6, ERP29, TXNDC5).
- SVIP inhibits UBXN4 group (UBXN4, UBXN2A, UBXN6, NSFL1C) and NPLOC4.
- SVIP binds VCP.
- UBXN4 group binds VCP.
- NPLOC4 binds VCP and UFD1.
- EIF2AK3 phosphorylates EIF2S1.
- EIF2AK3 activates NFE2L2.
- EIF2S1 activates ATF4.
- WFS1 inhibits ATF6.
- ERN2/ERN1 activates TRAF2.
- TRAF2 activates MAP3K5.
- BCL2 inhibits BAK1.
- BAK1 activates CAPN1/CAPN11/CAPN2.

Genes:
- 104634558: mannosyl-oligosaccharide 1,2-alpha-mannosidase IB-like [K01230; EC 3.2.1.113]
- MAN1C1 (104636875): mannosyl-oligosaccharide 1,2-alpha-mannosidase IC [K01230; EC 3.2.1.113]
- MAN1A1 (104637956): mannosyl-oligosaccharide 1,2-alpha-mannosidase IA-like [K01230; EC 3.2.1.113]
- CAPN1 (104640836): calpain-1 catalytic subunit-like [K01367; EC 3.4.22.52]
- CAPN11 (104641952): calpain-1 catalytic subunit [K01367; EC 3.4.22.52]
- NGLY1 (104632535): peptide-N(4)-(N-acetyl-beta- glucosaminyl)asparagine amidase [K01456; EC 3.5.1.52]
- BCL2 (104634110): apoptosis regulator Bcl-2 [K02161]
- SKP1 (104630859): S-phase kinase-associated protein 1 [K03094]
- TRAF2 (104643597): LOW QUALITY PROTEIN: TNF receptor-associated factor 2 [K03173; EC 2.3.2.27]
- EIF2S1 (104638777): eukaryotic translation initiation factor 2 subunit 1 [K03237]
- HSPA8 (104635639): heat shock cognate 71 kDa protein isoform X1 [K03283]
- CUL1 (104633948): cullin 1 [K03347]
- CAPN2 (104630494): calpain-2 catalytic subunit [K03853; EC 3.4.22.53]
- HSP90AA1 (104636905): heat shock protein HSP 90-alpha [K04079]
- HSP90AB1 (104637428): heat shock protein HSP 90-beta isoform X1 [K04079]
- ATF4 (104642199): cyclic AMP-dependent transcription factor ATF-4 [K04374]
- MAP3K5 (104641756): mitogen-activated protein kinase kinase kinase 5 [K04426; EC 2.7.11.25]
- MAPK10 (104633724): mitogen-activated protein kinase 10 [K04440; EC 2.7.11.24]
- MAPK8 (104641693): mitogen-activated protein kinase 8 isoform X1 [K04440; EC 2.7.11.24]
- MAPK9 (104643707): mitogen-activated protein kinase 9 isoform X1 [K04440; EC 2.7.11.24]
- UBQLN1 (104633135): ubiquilin-1-like [K04523]
- UBQLN4 (104636697): ubiquilin-4 [K04523]
- 104640767: ubiquilin-2-like [K04523]
- UBE2J2 (104642470): ubiquitin-conjugating enzyme E2 J2 [K04554; EC 2.3.2.23]
- UBE2G2 (104631016): ubiquitin-conjugating enzyme E2 G2 [K04555; EC 2.3.2.23]
- NFE2L2 (104640100): nuclear factor erythroid 2-related factor 2 isoform X1 [K05638]
- UBE2D1 (104631077): ubiquitin-conjugating enzyme E2 D1 isoform X1 [K06689; EC 2.3.2.23]
- UBE2D3 (104631167): ubiquitin-conjugating enzyme E2 D3 isoform X1 [K06689; EC 2.3.2.23]
- UBE2D2 (104634070): ubiquitin-conjugating enzyme E2 D2 [K06689; EC 2.3.2.23]
- STT3A (104637410): dolichyl-diphosphooligosaccharide--protein glycosyltransferase subunit STT3A [K07151; EC 2.4.99.18]
- STT3B (104641140): LOW QUALITY PROTEIN: dolichyl-diphosphooligosaccharide--protein glycosyltransferase subunit STT3B-like [K07151; EC 2.4.99.18]
- SEC61G (104637669): protein transport protein Sec61 subunit gamma [K07342]
- MBTPS2 (104643556): membrane-bound transcription factor site-2 protease [K07765; EC 3.4.24.85]
- SAR1A (104630465): GTP-binding protein SAR1a [K07953; EC 3.6.5.-]
- SAR1B (104631176): GTP-binding protein SAR1b [K07953; EC 3.6.5.-]
- CANX (104629878): calnexin [K08054]
- PDIA3 (104638041): protein disulfide-isomerase A3 [K08056; EC 5.3.4.1]
- CALR3 (104642248): calreticulin [K08057]
- MBTPS1 (104641688): LOW QUALITY PROTEIN: membrane-bound transcription factor site-1 protease [K08653; EC 3.4.21.112]
- ERN2 (104638708): LOW QUALITY PROTEIN: serine/threonine-protein kinase/endoribonuclease IRE1-like [K08852; EC 2.7.11.1, 3.1.26.-]
- ERN1 (104641810): LOW QUALITY PROTEIN: serine/threonine-protein kinase/endoribonuclease IRE1-like [K08852; EC 2.7.11.1, 3.1.26.-]
- EIF2AK3 (104629086): eukaryotic translation initiation factor 2-alpha kinase 3 [K08860; EC 2.7.11.1]
- ATF6 (104638488): cyclic AMP-dependent transcription factor ATF-6 alpha [K09054]
- SEC61B (104636049): protein transport protein Sec61 subunit beta [K09481]
- HSPH1 (104635131): heat shock protein 110kDa [K09485]
- HSPA4L (104641391): heat shock protein 110kDa [K09485]
- HYOU1 (104631846): hypoxia up-regulated 1 [K09486]
- HSP90B1 (104630040): endoplasmin [K09487]
- HSPA5 (104629794): 78 kDa glucose-regulated protein [K09490; EC 5.6.1.10]
- DNAJA1 (104630264): dnaJ homolog subfamily A member 1 [K09502]
- DNAJA2 (104635411): LOW QUALITY PROTEIN: dnaJ homolog subfamily A member 2 [K09503]
- DNAJB11 (104642800): DnaJ homolog subfamily B member 11 [K09517]
- DNAJB12 (104633637): DnaJ homolog subfamily B member 12 [K09518]
- DNAJC1 (104643768): DnaJ homolog subfamily C member 1 [K09521]
- DNAJC3 (104638859): DnaJ homolog subfamily C member 3 [K09523]
- DNAJC5B (104631248): DnaJ homolog subfamily C member 5 [K09525]
- DNAJC5 (104639403): DnaJ homolog subfamily C member 5 [K09525]
- DNAJC10 (104636527): dnaJ homolog subfamily C member 10 [K09530; EC 1.8.4.-]
- SEC63 (104638311): translocation protein SEC63 [K09540]
- CRYAA (104631252): crystallin, alpha A [K09541]
- CRYAB (104632704): crystallin, alpha B [K09542]
- BAG1 (104630584): BAG family molecular chaperone regulator 1 [K09555]
- BAG2 (104642255): BCL2-associated athanogene 2 [K09556]
- STUB1 (104638356): LOW QUALITY PROTEIN: E3 ubiquitin-protein ligase CHIP [K09561; EC 2.3.2.27]
- P4HB (104630504): protein disulfide-isomerase [K09580; EC 5.3.4.1]
- PDIA4 (104637621): protein disulfide-isomerase A4 [K09582; EC 5.3.4.1]
- PDIA6 (104638159): protein disulfide-isomerase A6 [K09584; EC 5.3.4.1]
- ERP29 (104643757): endoplasmic reticulum resident protein 29 [K09586]
- LMAN1 (104630585): protein ERGIC-53 [K10080]
- LMAN2 (104630438): vesicular integral-membrane protein VIP36 [K10082]
- EDEM1 (104634263): ER degradation enhancer, mannosidase alpha-like 1 [K10084]
- EDEM2 (104634680): ER degradation enhancer, mannosidase alpha-like 2 [K10085]
- EDEM3 (104633255): ER degradation enhancer, mannosidase alpha-like 3 [K10086]
- FBXO2 (104643392): F-box protein 2 [K10099]
- 104630643: F-box protein 6 [K10100]
- UBE2G1 (104630896): ubiquitin-conjugating enzyme E2 G1 [K10575; EC 2.3.2.23]
- UBE2J1 (104638148): ubiquitin-conjugating enzyme E2 J1 [K10578; EC 2.3.2.23]
- UBE4B (104631980): ubiquitin conjugation factor E4 B [K10597; EC 2.3.2.27]
- AMFR (104637526): E3 ubiquitin-protein ligase AMFR [K10636; EC 2.3.2.36]
- MARCHF6 (104636221): E3 ubiquitin-protein ligase MARCH6 [K10661; EC 2.3.2.27]
- RNF185 (104633647): E3 ubiquitin-protein ligase RNF185 isoform X1 [K10666; EC 2.3.2.27]
- RAD23B (104634985): UV excision repair protein RAD23 [K10839]
- ERO1A (104637951): ERO1-like protein alpha [K10950; EC 1.8.4.-]
- SEC61A2 (104638045): protein transport protein Sec61 subunit alpha isoform 2 [K10956]
- SEC61A1 (104638869): protein transport protein Sec61 subunit alpha isoform 1 [K10956]
- ERO1B (104629786): ERO1-like protein beta [K10976; EC 1.8.4.-]
- DERL1 (104633442): Derlin-1 [K11519]
- UGGT2 (104639369): UDP-glucose:glycoprotein glucosyltransferase [K11718; EC 2.4.1.-]
- UGGT1 (104643699): UDP-glucose:glycoprotein glucosyltransferase [K11718; EC 2.4.1.-]
- ATXN3 (104632472): ataxin-3 [K11863; EC 3.4.22.-]
- SEC62 (104630333): translocation protein SEC62 [K12275]
- RPN1 (104630563): dolichyl-diphosphooligosaccharide---protein glycosyltransferase subunit 1 (ribophorin I) [K12666]
- RPN2 (104641701): dolichyl-diphosphooligosaccharide---protein glycosyltransferase subunit 2 (ribophorin II) [K12667]
- DDOST (104629143): dolichyl-diphosphooligosaccharide---protein glycosyltransferase subunit DDOST/WBP1 [K12670]
- SSR1 (104630924): translocon-associated protein subunit alpha [K13249]
- 104638070: LOW QUALITY PROTEIN: translocon-associated protein subunit beta-like [K13250]
- SSR2 (104638601): translocon-associated protein subunit beta [K13250]
- SSR3 (104638347): translocon-associated protein subunit gamma [K13251]
- VCP (104643816): transitional endoplasmic reticulum ATPase [K13525]
- YOD1 (104644080): ubiquitin thioesterase OTU1 [K13719; EC 3.1.2.-]
- TXNDC5 (104633804): thioredoxin domain-containing protein 5 [K13984; EC 5.3.4.1]
- DERL3 (104630644): derlin-2-like [K13989]
- CKAP4 (104635824): cytoskeleton-associated protein 4 [K13999]
- RRBP1 (104637986): ribosome-binding protein 1 [K14000]
- SIL1 (104636537): nucleotide exchange factor SIL1 [K14001]
- SEC13 (104630839): LOW QUALITY PROTEIN: protein SEC13 homolog [K14004]
- SEC31B (104640102): LOW QUALITY PROTEIN: protein transport protein Sec31B [K14005]
- 104642126: protein transport protein Sec31A-like [K14005]
- SEC23B (104629123): protein transport protein Sec23A [K14006]
- SEC23A (104638933): protein transport protein Sec23A [K14006]
- SEC24B (104629295): protein transport protein Sec24B [K14007]
- SEC24A (104629555): protein transport protein Sec24A [K14007]
- SEC24C (104635457): protein transport protein Sec24C isoform X1 [K14007]
- SEC24D (104635482): protein transport protein Sec24D [K14007]
- ERLEC1 (104632606): endoplasmic reticulum lectin 1 [K14008]
- 104638339: translocating chain-associated membrane protein 1 [K14010]
- TRAM1 (104640979): translocating chain-associated membrane protein 1 [K14010]
- UBXN6 (104629923): UBX domain-containing protein 6 [K14011]
- NSFL1C (104630385): NSFL1 cofactor p47 [K14012]
- SVIP (104642174): small VCP/p97-interacting protein [K14014]
- NPLOC4 (104630505): nuclear protein localization protein 4 [K14015]
- UFD1 (104637739): ubiquitin fusion degradation protein 1 [K14016]
- PLAA (104629423): phospholipase A-2-activating protein [K14018]
- WFS1 (104639965): wolfamin [K14020]
- BAK1 (104637035): bcl-2 homologous antagonist/killer [K14021]
- SELENOS (104630668): selenoprotein S [K14025]
- SEL1L (104629580): SEL1 protein [K14026]
- HERPUD1 (104630411): homocysteine-responsive endoplasmic reticulum-resident ubiquitin-like domain member 1 protein [K14027]
- TUSC3 (104632070): dolichyl-diphosphooligosaccharide---protein glycosyltransferase subunit MAGT1/TUSC3 [K19478]
- MAGT1 (104638719): dolichyl-diphosphooligosaccharide---protein glycosyltransferase subunit MAGT1/TUSC3 [K19478]
- MAN1B1 (104633499): endoplasmic reticulum mannosyl-oligosaccharide 1,2-alpha-mannosidase [K23741; EC 3.2.1.209]
- UBXN4 (104640663): UBX domain-containing protein 1/4 [K24348]
- UBXN2A (104630466): UBX domain-containing protein 2A [K24349]
- OSTC (104633546): oligosaccharyltransferase complex subunit OSTC [K26501]

This pathway is Protein processing in endoplasmic reticulum - Balearica regulorum gibbericeps (East African grey crowned-crane).
KEGG pathway breg04141
Class: Genetic Information Processing > Folding, sorting and degradation
